# Cell wall organisation > cellulose > cellulose synthase complex (CSC) > microtubule-dependent CSC insertion > microtubule-interacting protein (CC)

Organism: Lolium perenne
Source: MapMan bin assignment (PLAZA 5.0)

Genes assigned to this bin (1):
- V3.Lp_chr4_0G29084

Identifier: 21.1.1.4.1
Parent bin: Cell wall organisation > cellulose > cellulose synthase complex (CSC) > microtubule-dependent CSC insertion
